EMBL GEMs Pseudomonas fulva 12 X: Glutamate metabolism
Organism: Pseudomonas fulva 12 X
6 reactions and 8 genes.
The model file names no subsystems; reactions are grouped by the subsystem or pathway that their identifiers have in BiGG, VMH, KEGG or MetaCyc, so a group may be only a fragment of its pathway.

reaction | equation | compartment | EC | gene rule | PMID
GLNS: Glutamine synthetase | ATP + L-Glutamate + Ammonium => ADP + L-Glutamine + H+ + Phosphate | cytosol | 6.3.1.2 | WP_013790511.1 or WP_013792975.1 | -
GLUN: Glutaminase | L-Glutamine + H2O => L-Glutamate + Ammonium | cytosol | 6.3.5.5 | WP_013793476.1 | -
GLUDC: Glutamate Decarboxylase | L-Glutamate + H+ => 4-Aminobutanoate + CO2 | cytosol | 4.1.1.15 | WP_013793081.1 | -
GLUDxi: Glutamate dehydrogenase  NAD | L-Glutamate + H2O + NAD+ => 2-Oxoglutarate + H+ + NADH + Ammonium | cytosol | 1.4.1.4 | WP_013790952.1 | -
GLUDy: Glutamate dehydrogenase (NADP) | L-Glutamate + H2O + NADP+ <=> 2-Oxoglutarate + H+ + NADPH + Ammonium | cytosol | 1.4.1.4 | WP_013792808.1 | -
GLUSy: Glutamate synthase (NADPH) | 2-Oxoglutarate + L-Glutamine + H+ + NADPH => 2 L-Glutamate + NADP+ | cytosol | 1.4.1.13 | WP_013789555.1 and WP_013789556.1 | -